D-alanine biosynthesis in Granulicatella elegans ATCC 700633

Class: Amino-acid biosynthesis. Proteins placed by automatic annotation (unreviewed entries).

Sub-pathway: D-alanine from L-alanine
Step 1 of 1: alanine racemase (EC 5.1.1.1). Genes: HMPREF0446_01278 (D0BMU3)
  L-alanine = D-alanine [RHEA:20249]
